A KEGG organism pathway
Organism: Caulobacter henricii (Prokaryotes > Bacteria > Alphaproteobacteria > Caulobacter)
The steps and any description are KEGG's general ones. This genome's genes are matched to them by orthology.

Reaction sequence 1
Step 1: Pyruvate => (S)-2-Acetolactate. (S)-2-Acetolactate + CO2 <=> 2 Pyruvate (R00226, EC 2.2.1.6). Catalysed by acetolactate synthase I/II/III large subunit: AQ619_01640, AQ619_11815; acetolactate synthase I/III small subunit: AQ619_11820.
Step 2: (S)-2-Acetolactate <=> 3-Hydroxy-3-methyl-2-oxobutanoic acid (R05071, EC 1.1.1.86). Catalysed by ketol-acid reductoisomerase: AQ619_11920.
Step 3: 3-Hydroxy-3-methyl-2-oxobutanoic acid <=> (R)-2,3-Dihydroxy-3-methylbutanoate. (R)-2,3-Dihydroxy-3-methylbutanoate + NADP+ <=> 3-Hydroxy-3-methyl-2-oxobutanoic acid + NADPH + H+ (R04440, EC 1.1.1.86). Catalysed by ketol-acid reductoisomerase: AQ619_11920.
Alternative to steps 2-3: (S)-2-Acetolactate => (R)-2,3-Dihydroxy-3-methylbutanoate. (R)-2,3-Dihydroxy-3-methylbutanoate + NADP+ <=> (S)-2-Acetolactate + NADPH + H+ (R04439, EC 1.1.1.86). Catalysed by ketol-acid reductoisomerase: AQ619_11920.
Step 4: (R)-2,3-Dihydroxy-3-methylbutanoate => 3-Methyl-2-oxobutanoic acid. (R)-2,3-Dihydroxy-3-methylbutanoate <=> 3-Methyl-2-oxobutanoic acid + H2O (R04441, EC 4.2.1.9). Catalysed by dihydroxy-acid dehydratase: AQ619_11375.
Step 5: 3-Methyl-2-oxobutanoic acid => L-Valine. L-Valine + 2-Oxoglutarate <=> 3-Methyl-2-oxobutanoic acid + L-Glutamate (R01214, EC 2.6.1.42). Catalysed by branched-chain amino acid aminotransferase: AQ619_05060.
Step 6: New starting compound: 2-Oxobutanoate => (S)-2-Aceto-2-hydroxybutanoate. Pyruvate + 2-Oxobutanoate <=> (S)-2-Aceto-2-hydroxybutanoate + CO2 (R08648, EC 2.2.1.6). Catalysed by acetolactate synthase I/II/III large subunit: AQ619_01640, AQ619_11815; acetolactate synthase I/III small subunit: AQ619_11820.
Step 7: (S)-2-Aceto-2-hydroxybutanoate <=> (R)-3-Hydroxy-3-methyl-2-oxopentanoate (R05069, EC 1.1.1.86). Catalysed by ketol-acid reductoisomerase: AQ619_11920.
Step 8: (R)-3-Hydroxy-3-methyl-2-oxopentanoate <=> (R)-2,3-Dihydroxy-3-methylpentanoate. (R)-2,3-Dihydroxy-3-methylpentanoate + NADP+ <=> (R)-3-Hydroxy-3-methyl-2-oxopentanoate + NADPH + H+ (R05068, EC 1.1.1.86). Catalysed by ketol-acid reductoisomerase: AQ619_11920.
Step 9: (R)-2,3-Dihydroxy-3-methylpentanoate => (S)-3-Methyl-2-oxopentanoic acid. (R)-2,3-Dihydroxy-3-methylpentanoate <=> (S)-3-Methyl-2-oxopentanoic acid + H2O (R05070, EC 4.2.1.9). Catalysed by dihydroxy-acid dehydratase: AQ619_11375.
Step 10: (S)-3-Methyl-2-oxopentanoic acid => L-Isoleucine. L-Isoleucine + 2-Oxoglutarate <=> (S)-3-Methyl-2-oxopentanoic acid + L-Glutamate (R02199, EC 2.6.1.42). Catalysed by branched-chain amino acid aminotransferase: AQ619_05060.

Reaction sequence 2 (genes listed for only part of it)
Step 1: Pyruvate => (R)-2-Methylmalate. Reaction R07399. No gene is listed for this step.
Step 2: (R)-2-Methylmalate => 2-Methylmaleate. (R)-2-Methylmalate <=> 2-Methylmaleate + H2O (R03896, EC 4.2.1.35). Catalysed by 3-isopropylmalate/(R)-2-methylmalate dehydratase large subunit: AQ619_00720; 3-isopropylmalate/(R)-2-methylmalate dehydratase small subunit: AQ619_00725.
Step 3: 2-Methylmaleate => D-erythro-3-Methylmalate. 2-Methylmaleate + H2O <=> D-erythro-3-Methylmalate (R03898, EC 4.2.1.35). Catalysed by 3-isopropylmalate/(R)-2-methylmalate dehydratase large subunit: AQ619_00720; 3-isopropylmalate/(R)-2-methylmalate dehydratase small subunit: AQ619_00725.
Step 4: D-erythro-3-Methylmalate => 2-Oxobutanoate. 2-Oxobutanoate + CO2 + NADH + H+ <=> D-erythro-3-Methylmalate + NAD+ (R00994, EC 1.1.1.85). Catalysed by 3-isopropylmalate dehydrogenase: AQ619_00735.

Reaction sequence 3 (genes listed for only part of it)
Step 1: 3-Methyl-2-oxobutanoic acid + Acetyl-CoA => alpha-Isopropylmalate. Reaction R01213. No gene is listed for this step.
Step 2: alpha-Isopropylmalate <=> (2R,3S)-3-Isopropylmalate. alpha-Isopropylmalate <=> 2-Isopropylmaleate + H2O (R03968, EC 4.2.1.33). Catalysed by 3-isopropylmalate/(R)-2-methylmalate dehydratase large subunit: AQ619_00720; 3-isopropylmalate/(R)-2-methylmalate dehydratase small subunit: AQ619_00725. Then: (2R,3S)-3-Isopropylmalate <=> 2-Isopropylmaleate + H2O (R04001, EC 4.2.1.33). Catalysed by 3-isopropylmalate/(R)-2-methylmalate dehydratase large subunit: AQ619_00720; 3-isopropylmalate/(R)-2-methylmalate dehydratase small subunit: AQ619_00725.
Step 3: (2R,3S)-3-Isopropylmalate => 4-Methyl-2-oxopentanoate. (2R,3S)-3-Isopropylmalate + NAD+ <=> (2S)-2-Isopropyl-3-oxosuccinate + NADH + H+ (R04426, EC 1.1.1.85). Catalysed by 3-isopropylmalate dehydrogenase: AQ619_00735. Then: 4-Methyl-2-oxopentanoate + CO2 <=> (2S)-2-Isopropyl-3-oxosuccinate (R01652). Non-enzymatic.

Further reactions
L-Threonine => 2-Oxobutanoate. L-Threonine <=> 2-Oxobutanoate + Ammonia (R00996, EC 4.3.1.19). Catalysed by threonine dehydratase: AQ619_17295.
3-Methyl-2-oxobutanoic acid => L-Valine. L-Valine + H2O + NAD+ <=> 3-Methyl-2-oxobutanoic acid + Ammonia + NADH + H+ (R01434, EC 1.4.1.9). Catalysed by leucine dehydrogenase: AQ619_11695.
(S)-3-Methyl-2-oxopentanoic acid => L-Isoleucine. L-Isoleucine + NAD+ + H2O <=> (S)-3-Methyl-2-oxopentanoic acid + Ammonia + NADH + H+ (R02196, EC 1.4.1.9). Catalysed by leucine dehydrogenase: AQ619_11695.
L-Leucine <=> 4-Methyl-2-oxopentanoate. L-Leucine + H2O + NAD+ <=> 4-Methyl-2-oxopentanoate + Ammonia + NADH + H+ (R01088, EC 1.4.1.9). Catalysed by leucine dehydrogenase: AQ619_11695.
L-Leucine <=> 4-Methyl-2-oxopentanoate. L-Leucine + 2-Oxoglutarate <=> 4-Methyl-2-oxopentanoate + L-Glutamate (R01090, EC 2.6.1.42). Catalysed by branched-chain amino acid aminotransferase: AQ619_05060.

Name of this pathway: Valine, leucine and isoleucine biosynthesis - Caulobacter henricii
KEGG pathway chq00290
Class: Metabolism > Amino acid metabolism

Modules complete in this genome
Valine/isoleucine biosynthesis, pyruvate => valine / 2-oxobutanoate => isoleucine (M00019)
Isoleucine biosynthesis, threonine => 2-oxobutanoate => isoleucine (M00570)
